One subsystem of EMBL GEMs Pediococcus damnosus TMW 2 1535, a genome-scale metabolic model of Pediococcus damnosus TMW 2 1535: 23 reactions and 11 genes.
The model file names no subsystems; reactions are grouped by the subsystem or pathway that their identifiers have in BiGG, VMH, KEGG or MetaCyc, so a group may be only a fragment of its pathway.

1. Homoserine O trans acetylase, EC 2.3.1.31
   Acetyl-CoA + L-Homoserine <=> CoA + O Acetyl L homoserine  (cytosol)
   Genes: ADU73_RS03810 [WP_046871050_1] or ADU73_RS08030 [WP_046871679_1]

2. O acetylhomoserine  thiol  lyase, EC 2.5.1.49
   Hydrogen sulfide + O Acetyl L homoserine => Acetate + H+ + L-Homocysteine  (cytosol)
   Genes: ADU73_RS08030 [WP_046871679_1] or WP_062916737.1

3. Adenosylhomocysteinase, EC 3.3.1.1
   S-Adenosyl-L-homocysteine + H2O <=> Adenosine + L-Homocysteine  (cytosol)

4. Homocysteine S-methyltransferase, EC 2.1.1.10
   S-Adenosyl-L-methionine + L-Homocysteine => S-Adenosyl-L-homocysteine + H+ + L-Methionine  (cytosol)

5. S-adenosylhomocysteine nucleosidase, EC 3.2.2.9
   S-Adenosyl-L-homocysteine + H2O => Adenine + S-Ribosyl-L-homocysteine  (cytosol)
   Genes: ADU73_RS00605 [WP_046871824_1]

6. S-ribosylhomocysteine cleavage enzyme, EC 4.4.1.21
   S-Ribosyl-L-homocysteine => 4,5-dihydroxy-2,3-pentanedione + L-Homocysteine  (cytosol)
   Genes: ADU73_RS04480 [WP_046870973_1]

7. 4,5-dihydroxy-2,3-pentanedione cyclization (spontaneous)
   4,5-dihydroxy-2,3-pentanedione => (2R,4S)-2-methyl-2,4-dihydroxydihydrofuran-3-one  (cytosol)
   Genes: none (spontaneous)

8. (2R,4S)-2-methyl-2,3,3,4-tetrahydroxytetrahydrofuran synthesis (spontaneous)
   H2O + (2R,4S)-2-methyl-2,4-dihydroxydihydrofuran-3-one => (2R,4S)-2-methyl-2,3,3,4-tetrahydroxytetrahydrofuran  (cytosol)
   Genes: none (spontaneous)

9. Methionine synthase, EC 2.1.1.13
   5-Methyltetrahydrofolate + L-Homocysteine => H+ + L-Methionine + 5,6,7,8-Tetrahydrofolate  (cytosol)
   Genes: WP_056986186.1

10. Methionine adenosyltransferase, EC 2.5.1.6
   ATP + H2O + L-Methionine => S-Adenosyl-L-methionine + Phosphate + Diphosphate  (cytosol)
   Genes: metK [WP_046871699_1]

11. Methionine g lyase, EC 4.4.1.11
   H2O + L-Methionine => 2-Oxobutanoate + Ammonium + Methanethiol  (cytosol)
   Genes: ADU73_RS08715 [WP_046871654_1]

12. Methionine oxidation (spontaneous)
   Hydrogen peroxide + L-Methionine => H2O + L-Methionine Sulfoxide  (cytosol)
   Genes: none (spontaneous)

13. L-methionine-S-oxide reductase, EC 1.8.4.14
   L-Methionine Sulfoxide + Reduced thioredoxin => H2O + L-Methionine + Oxidized thioredoxin  (cytosol)
   Genes: msrB [WP_046872075_1]

14. Methionine oxidation 2 (spontaneous)
   Hydrogen peroxide + L-Methionine => H2O + L-methionine-R-sulfoxide  (cytosol)
   Genes: none (spontaneous)

15. L-methionine-R-sulfoxide reductase, EC 1.8.4.14
   L-methionine-R-sulfoxide + Reduced thioredoxin => H2O + L-Methionine + Oxidized thioredoxin  (cytosol)
   Genes: msrB [WP_046872075_1]

16. METS, EC 2.1.1.13
   5-Methyltetrahydrofolate + L-Homocysteine => L-Methionine + 5,6,7,8-Tetrahydrofolate  (cytosol)
   Genes: WP_056986186.1

17. Metb1, EC 2.5.1.48
   L-Cysteine + O Acetyl L homoserine => Acetate + L-Cystathionine + H+  (cytosol)
   Genes: WP_062916737.1

18. Cystathionine g lyase, EC 4.4.1.1
   L-Cystathionine + H2O => 2-Oxobutanoate + L-Cysteine + Ammonium  (cytosol)
   Genes: WP_062916737.1

19. O-succinylhomoserine lyase (L-cysteine), EC 2.5.1.48
   L-Cysteine + O-Succinyl-L-homoserine => L-Cystathionine + H+ + Succinate  (cytosol)
   Genes: ADU73_RS08030 [WP_046871679_1] or WP_062916737.1

20. Cystathionine b-lyase, EC 4.4.1.8
   L-Cystathionine + H2O => L-Homocysteine + Ammonium + Pyruvate  (cytosol)
   Genes: ADU73_RS08030 [WP_046871679_1] or ADU73_RS08340 [WP_052694522_1] or WP_056986034.1

21. Homoserine O-succinyltransferase, EC 2.3.1.46
   L-Homoserine + Succinyl-CoA => CoA + O-Succinyl-L-homoserine  (cytosol)
   Genes: ADU73_RS03810 [WP_046871050_1]

22. O-succinylhomoserine lyase (H2S), EC 2.5.1.48
   Hydrogen sulfide + O-Succinyl-L-homoserine => H+ + L-Homocysteine + Succinate  (cytosol)
   Genes: ADU73_RS08030 [WP_046871679_1] or WP_062916737.1

23. O succinylhomoserine lyase  elimination   reversible, EC 4.2.99.9
   H2O + O-Succinyl-L-homoserine => 2-Oxobutanoate + H+ + Ammonium + Succinate  (cytosol)
   Genes: WP_062916737.1

Genes: ADU73_RS00605, ADU73_RS08030, WP_062916737.1, ADU73_RS08340, WP_056986034.1, ADU73_RS03810, metK, ADU73_RS08715, WP_056986186.1, msrB, ADU73_RS04480

Subsystem: Methionine Metabolism